Oxidative phosphorylation in Glycine max

Class: Energy metabolism. Proteins placed by automatic annotation (unreviewed entries).

Member: cytochrome-c oxidase (EC 7.1.1.9). Genes: GLYMA_03G094400 (K7KE09), GLYMA_04G246800 (A0A0R0KJP6)
  4 Fe(II)-[cytochrome c] + O2 + 8 H(+)(in) = 4 Fe(III)-[cytochrome c] + 2 H2O + 4 H(+)(out) [RHEA:11436]
